Pathway: Tyrosine metabolism - Ralstonia pickettii DTP0602
KEGG pathway rpj00350
Organism: Ralstonia pickettii DTP0602 (Prokaryotes > Bacteria > Betaproteobacteria > Ralstonia)
Projected from a reference pathway through KEGG orthologs, so not all of it need apply to this organism.
Class: Metabolism > Amino acid metabolism

## Tyrosine degradation, tyrosine => homogentisate (module M00044, complete in this genome)
(1) L-Tyrosine <=> 3-(4-Hydroxyphenyl)pyruvate. L-Tyrosine + 2-Oxoglutarate <=> 3-(4-Hydroxyphenyl)pyruvate + L-Glutamate (R00734, EC 2.6.1.1, 2.6.1.57, 2.6.1.9). Catalysed by aspartate aminotransferase: N234_09030, N234_29050, N234_29325, N234_29385; histidinol-phosphate aminotransferase: N234_04010, N234_19170; aromatic-amino-acid transaminase: N234_26435, N234_05415.
(2) 3-(4-Hydroxyphenyl)pyruvate => Homogentisate. 3-(4-Hydroxyphenyl)pyruvate + Oxygen <=> Homogentisate + CO2 (R02521, EC 1.13.11.27). Catalysed by 4-hydroxyphenylpyruvate dioxygenase: N234_26445, N234_30990.
(3) Homogentisate => 4-Maleylacetoacetate. Homogentisate + Oxygen <=> 4-Maleylacetoacetate (R02519, EC 1.13.11.5). Catalysed by homogentisate 1,2-dioxygenase: N234_30010.
(4) 4-Maleylacetoacetate <=> 4-Fumarylacetoacetate (R03181, EC 5.2.1.2). Catalysed by maleylacetoacetate isomerase: N234_01685, N234_25340.
(5) 4-Fumarylacetoacetate => Acetoacetate + Fumarate. Acetoacetate + Fumarate <=> 4-Fumarylacetoacetate + H2O (R01364, EC 3.7.1.2). Catalysed by fumarylacetoacetase: N234_30005; fumarylacetoacetate (FAA) hydrolase: N234_00505.

## Further reactions
* 5-Carboxymethyl-2-hydroxymuconate <=> 5-Carboxy-2-oxohept-3-enedioate (R04379, EC 5.3.3.10). Catalysed by 5-carboxymethyl-2-hydroxymuconate isomerase: N234_27365.
* Tyramine => 4-Hydroxyphenylacetaldehyde. Tyramine + H2O + Oxygen <=> 4-Hydroxyphenylacetaldehyde + Ammonia + Hydrogen peroxide (R02382, EC 1.4.3.4). Catalysed by monoamine oxidase: N234_34470, N234_34540.
* 2,5-Dihydroxybenzoate => Maleylpyruvate. 2,5-Dihydroxybenzoate + Oxygen <=> Maleylpyruvate (R02656, EC 1.13.11.4). Catalysed by gentisate 1,2-dioxygenase: N234_03095, N234_25240, N234_25330.
* 3-Fumarylpyruvate => Pyruvate + Fumarate. 3-Fumarylpyruvate + H2O <=> Fumarate + Pyruvate (R01085, EC 3.7.1.20). Catalysed by fumarylpyruvate hydrolase: N234_01680, N234_25230, N234_25335.
* 4-Hydroxyphenylacetate => 3,4-Dihydroxyphenylacetate. 4-Hydroxyphenylacetate + Oxygen + NADH + H+ <=> 3,4-Dihydroxyphenylacetate + NAD+ + H2O (R02698, EC 1.14.14.9). Catalysed by 4-hydroxyphenylacetate 3-monooxygenase: N234_22475, N234_29420.
* 4-Hydroxyphenylacetaldehyde => 4-Hydroxyphenylethanol. 4-Hydroxyphenylethanol + NAD+ <=> 4-Hydroxyphenylacetaldehyde + NADH + H+ (R04304, EC 1.1.1.90). Catalysed by aryl-alcohol dehydrogenase: N234_37810, N234_37550.
* 2,4-Dihydroxyhept-2-enedioate => Succinate semialdehyde. Succinate semialdehyde + Pyruvate <=> 2,4-Dihydroxyhept-2-enedioate (R01647, EC 4.1.2.52). Catalysed by 4-hydroxy-2-oxoheptanedioate aldolase: N234_26920, N234_25195.
* Succinate semialdehyde => Succinate. Succinate semialdehyde + NAD+ + H2O <=> Succinate + NADH + H+ (R00713, EC 1.2.1.16). Catalysed by succinate-semialdehyde dehydrogenase / glutarate-semialdehyde dehydrogenase: gabD (N234_26915), gabD (N234_30585), gabD (N234_12460), N234_31965, gabD (N234_29495).
* Succinate semialdehyde => Succinate. Succinate semialdehyde + NADP+ + H2O <=> Succinate + NADPH + H+ (R00714, EC 1.2.1.16, 1.2.1.79). Catalysed by succinate-semialdehyde dehydrogenase / glutarate-semialdehyde dehydrogenase: gabD, N234_31965.
* Dopamine => 3,4-Dihydroxyphenylacetaldehyde. Dopamine + H2O + Oxygen <=> 3,4-Dihydroxyphenylacetaldehyde + Ammonia + Hydrogen peroxide (R04300, EC 1.4.3.4). Catalysed by monoamine oxidase: N234_34470, N234_34540.
* 3-Methoxytyramine => 3-Methoxy-4-hydroxyphenylacetaldehyde. 3-Methoxytyramine + H2O + Oxygen <=> 3-Methoxy-4-hydroxyphenylacetaldehyde + Hydrogen peroxide + Ammonia (R04890, EC 1.4.3.4). Catalysed by monoamine oxidase: N234_34470, N234_34540.
* L-Noradrenaline => 3,4-Dihydroxymandelaldehyde. L-Noradrenaline + H2O + Oxygen <=> 3,4-Dihydroxymandelaldehyde + Ammonia + Hydrogen peroxide (R02532, EC 1.4.3.4). Catalysed by monoamine oxidase: N234_34470, N234_34540.
* L-Normetanephrine => 3-Methoxy-4-hydroxyphenylglycolaldehyde. L-Normetanephrine + H2O + Oxygen <=> 3-Methoxy-4-hydroxyphenylglycolaldehyde + Ammonia + Hydrogen peroxide (R04893, EC 1.4.3.4). Catalysed by monoamine oxidase: N234_34470, N234_34540.
* L-Adrenaline => 3,4-Dihydroxymandelaldehyde. L-Adrenaline + H2O + Oxygen <=> 3,4-Dihydroxymandelaldehyde + Methylamine + Hydrogen peroxide (R02919, EC 1.4.3.4). Catalysed by monoamine oxidase: N234_34470, N234_34540.
* L-Metanephrine => 3-Methoxy-4-hydroxyphenylglycolaldehyde. L-Metanephrine + H2O + Oxygen <=> 3-Methoxy-4-hydroxyphenylglycolaldehyde + Hydrogen peroxide + Methylamine (R04894, EC 1.4.3.4). Catalysed by monoamine oxidase: N234_34470, N234_34540.
* 3-Hydroxyphenylacetate => 3,4-Dihydroxyphenylacetate. 3-Hydroxyphenylacetate + Oxygen + NADH + H+ <=> 3,4-Dihydroxyphenylacetate + NAD+ + H2O (R03299, EC 1.14.14.9). Catalysed by 4-hydroxyphenylacetate 3-monooxygenase: N234_22475, N234_29420.
* (R)-3-(4-Hydroxyphenyl)lactate <=> 3-(4-Hydroxyphenyl)pyruvate. (R)-3-(4-Hydroxyphenyl)lactate + NAD+ <=> 3-(4-Hydroxyphenyl)pyruvate + NADH + H+ (R03337, EC 1.1.1.237). Catalysed by hydroxycarboxylate dehydrogenase B: N234_10685.
* (R)-3-(4-Hydroxyphenyl)lactate <=> 3-(4-Hydroxyphenyl)pyruvate. (R)-3-(4-Hydroxyphenyl)lactate + NADP+ <=> 3-(4-Hydroxyphenyl)pyruvate + NADPH + H+ (R03339, EC 1.1.1.237). Catalysed by hydroxycarboxylate dehydrogenase B: N234_10685.
* 3,4-Dihydroxyphenylethyleneglycol <=> 3,4-Dihydroxymandelaldehyde. 3,4-Dihydroxyphenylethyleneglycol + NAD+ <=> 3,4-Dihydroxymandelaldehyde + NADH + H+ (R04880, EC 1.1.1.1). Catalysed by S-(hydroxymethyl)glutathione dehydrogenase / alcohol dehydrogenase: N234_27135, N234_09210, N234_25585, N234_33850; alcohol dehydrogenase, propanol-preferring: N234_08475, N234_31415.

## Modules complete in this genome
* Tyrosine degradation, tyrosine => homogentisate (M00044)
